Murein Recycling in Actinomadura chibensis NBRC 106107
Subsystem of EMBL GEMs Actinomadura chibensis NBRC 106107, a genome-scale metabolic model of Actinomadura chibensis NBRC 106107. It holds 12 reactions and 11 genes.
The model file names no subsystems; reactions are grouped by the subsystem or pathway that their identifiers have in BiGG, VMH, KEGG or MetaCyc, so a group may be only a fragment of its pathway.

1. D-alanine-D-alanine dipeptidase (ALAALAD), EC 3.4.13.22
   D-Alanyl-D-alanine + H2O -> 2 D-Alanine  (cytosol)
   Genes: WP_083980610.1

2. Murein D,D-endopeptidase (murein5px4p) (periplasm) (MDDEP3pp)
   H2O + Two disacharide linked murein units, pentapeptide crosslinked tetrapeptide (A2pm->D-ala) (middle of chain) -> Two linked disacharide pentapeptide and tetrapeptide murein units (uncrosslinked, middle of chain)  (periplasm)
   Genes: WP_067887384.1 or WP_083981089.1

3. Murein D,D-endopeptidase (murein4px4px4p) (periplasm) (MDDEP4pp)
   H2O + Three disacharide linked murein units (tetrapeptide crosslinked tetrapeptide (A2pm->D-ala) & tetrapeptide corsslinked tetrapeptide (A2pm->D-ala)) (middle of chain) -> Three disacharide linked murein units (tetrapeptide crosslinked tetrapeptide (A2pm->D-ala), one uncrosslinked tetrapaptide) (middle of chain)  (periplasm)
   Genes: WP_067887384.1 or WP_083981089.1

4. Murein lytic transglycosylase (murein4px4p4p) (periplasm) (MLTGY4pp)
   Three disacharide linked murein units (tetrapeptide crosslinked tetrapeptide (A2pm->D-ala), one uncrosslinked tetrapaptide) (middle of chain) -> N-Acetyl-D-glucosamine(anhydrous)N-Acetylmuramyl-tetrapeptide + Two disacharide linked murein units, tetrapeptide corsslinked tetrapeptide (A2pm->D-ala) (middle of chain)  (periplasm)
   Genes: WP_067904352.1 or WP_083980865.1

5. N-Acetyl-D-glucosamine(anhydrous)N-Acetylmuramyl-tetrapeptide amidase (periplasm) (AGM4PApp)
   N-Acetyl-D-glucosamine(anhydrous)N-Acetylmuramyl-tetrapeptide + H2O -> L-alanine-D-glutamate-meso-2,6-diaminoheptanedioate-D-alanine + N-Acetyl-D-glucosamine(anhydrous)N-Acetylmuramic acid  (periplasm)
   Genes: WP_083981081.1

6. Tetrapeptide L,D-carboxypeptidase (periplasm) (4PCPpp)
   L-alanine-D-glutamate-meso-2,6-diaminoheptanedioate-D-alanine + H2O -> L-alanine-D-glutamate-meso-2,6-diaminoheptanedioate + D-Alanine  (periplasm)

7. Murein D,D-endopeptidase (murein4px4p) (periplasm) (MDDEP1pp)
   H2O + Two disacharide linked murein units, tetrapeptide corsslinked tetrapeptide (A2pm->D-ala) (middle of chain) -> Two linked disacharide tetrapeptide murein units (uncrosslinked, middle of chain)  (periplasm)
   Genes: WP_067887384.1 or WP_083981089.1

8. Murein lytic transglycosylase (murein4p4p) (periplasm) (MLTGY1pp)
   Two linked disacharide tetrapeptide murein units (uncrosslinked, middle of chain) -> 2 N-Acetyl-D-glucosamine(anhydrous)N-Acetylmuramyl-tetrapeptide  (periplasm)
   Genes: WP_067904352.1 or WP_083980865.1

9. Murein L,D-endopeptidase (murein5px3p) (periplasm) (MLDEP2pp)
   H2O + Two disacharide linked murein units, pentapeptide corsslinked tripeptide (A2pm->A2pm) (middle of chain) -> Two linked disacharide pentapeptide and tripeptide murein units (uncrosslinked, middle of chain)  (periplasm)
   Genes: WP_067883978.1 or WP_067884258.1 or WP_067895231.1 or WP_067896439.1 or WP_067899160.1

10. Murein lytic transglycosylase (murein4p3p) (periplasm) (MLTGY2pp)
   Two linked disacharide tetrapeptide and tripeptide murein units (uncrosslinked, middle of chain) -> N-Acetyl-D-glucosamine(anhydrous)N-Acetylmuramyl-tripeptide + N-Acetyl-D-glucosamine(anhydrous)N-Acetylmuramyl-tetrapeptide  (periplasm)
   Genes: WP_067904352.1 or WP_083980865.1

11. N-Acetyl-D-glucosamine(anhydrous)N-Acetylmuramyl-tripeptide amidase (periplasm) (AGM3PApp)
   N-Acetyl-D-glucosamine(anhydrous)N-Acetylmuramyl-tripeptide + H2O -> L-alanine-D-glutamate-meso-2,6-diaminoheptanedioate + N-Acetyl-D-glucosamine(anhydrous)N-Acetylmuramic acid  (periplasm)
   Genes: WP_083981081.1

12. Murein lytic transglycosylase (murein3p3p) (periplasm) (MLTGY3pp)
   Two linked disacharide tripeptide murein units (uncrosslinked, middle of chain) -> 2 N-Acetyl-D-glucosamine(anhydrous)N-Acetylmuramyl-tripeptide  (periplasm)
   Genes: WP_067904352.1 or WP_083980865.1